Carbon fixation pathways in prokaryotes - Mesoplasma florum W37
KEGG pathway mfw00720
Organism: Mesoplasma florum W37 (Prokaryotes > Bacteria > Mycoplasmatota > Mesoplasma)
Genes are placed on KEGG's reference pathway by orthology. The organism may not use every step.
Class: Metabolism > Energy metabolism

## Phosphate acetyltransferase-acetate kinase pathway, acetyl-CoA => acetate (module M00579, complete in this genome)
(1) Acetyl-CoA <=> Acetyl phosphate. Acetyl-CoA + Orthophosphate <=> CoA + Acetyl phosphate (R00230, EC 2.3.1.8). Catalysed by phosphate acetyltransferase: mflW37_0460.
(2) Acetyl phosphate <=> Acetate. ATP + Acetate <=> ADP + Acetyl phosphate (R00315, EC 2.7.2.1). Catalysed by acetate kinase: mflW37_0470.

## Further reactions
  10-Formyltetrahydrofolate => 5,10-Methenyltetrahydrofolate. 5,10-Methenyltetrahydrofolate + H2O <=> 10-Formyltetrahydrofolate + H+ (R01655, EC 3.5.4.9). Catalysed by methylenetetrahydrofolate dehydrogenase (NADP+) / methenyltetrahydrofolate cyclohydrolase: mflW37_1720.
  5,10-Methenyltetrahydrofolate => 5,10-Methylenetetrahydrofolate. 5,10-Methylenetetrahydrofolate + NADP+ <=> 5,10-Methenyltetrahydrofolate + NADPH (R01220, EC 1.5.1.5). Catalysed by methylenetetrahydrofolate dehydrogenase (NADP+) / methenyltetrahydrofolate cyclohydrolase: mflW37_1720.

## Modules complete in this genome
  Phosphate acetyltransferase-acetate kinase pathway, acetyl-CoA => acetate (M00579)
